Glutathione metabolism in unclassified Lachnospiraceae (metagenomic species pangenome msp_0365)
Subsystem of Gut microbiome atlas model msp_0365, a genome-scale metabolic model of unclassified Lachnospiraceae (metagenomic species pangenome msp_0365). It holds 5 reactions.
The model file names no subsystems; reactions are grouped by the subsystem or pathway that their identifiers have in BiGG, VMH, KEGG or MetaCyc, so a group may be only a fragment of its pathway.

1. Isocitrate:NADP+ oxidoreductase (decarboxylating), EC 1.1.1.42
   NADP + Isocitrate => NADPH + CO2 + 2-Oxoglutarate  (cytosol)

2. glutathione hydralase (periplasmic), EC 2.3.2.2, 3.4.11.4
   H2O + GSH <=> L-Glutamate + Cys-Gly  (cytosol)

3. L-Glutamate:L-cysteine gamma-ligase (ADP-forming), EC 6.3.2.2
   ATP + L-Glutamate + L-Cysteine => ADP + Phosphate + H+ + gamma-Glutamylcysteine  (cytosol)

4. membrane alanyl aminopeptidase, EC 3.4.11.2, 3.4.11.1, 3.4.11.23, 3.4.13.3
   H2O + Cys-Gly <=> Glycine + L-Cysteine  (cytosol)

5. S-adenosylmethioninamine:cadaverine 3-aminopropyltransferase, EC 2.5.1.16
   S-Adenosylmethioninamine + Cadaverine => H+ + 5-Methylthioadenosine + Aminopropylcadaverine  (cytosol)